A KEGG organism pathway
Organism: Streptococcus parauberis (Prokaryotes > Bacteria > Bacilli > Streptococcus)
Derived from the reference map by orthology, which does not show that the pathway is active here.

[Reactions]
- 3-Oxo-OPC8-CoA => OPC6-CoA. OPC6-CoA + Acetyl-CoA <=> CoA + 3-Oxo-OPC8-CoA (R07891, EC 2.3.1.16). Catalysed by acetyl-CoA acyltransferase: fadA (STP_1024).
- 3-Oxo-OPC6-CoA => OPC4-CoA. OPC4-CoA + Acetyl-CoA <=> CoA + 3-Oxo-OPC6-CoA (R07895, EC 2.3.1.16). Catalysed by acetyl-CoA acyltransferase: fadA.
- 3-Oxo-OPC4-CoA => (+)-7-Isojasmonic acid CoA. (+)-7-Isojasmonic acid CoA + Acetyl-CoA <=> CoA + 3-Oxo-OPC4-CoA (R07899, EC 2.3.1.16). Catalysed by acetyl-CoA acyltransferase: fadA.

This pathway is alpha-Linolenic acid metabolism - Streptococcus parauberis.
KEGG pathway stk00592
Class: Metabolism > Lipid metabolism
